L-isoleucine biosynthesis in Parasedimentitalea marina

Class: Amino-acid biosynthesis. Proteins placed by automatic annotation (unreviewed entries).

Sub-pathway: 2-oxobutanoate from L-threonine
Step 1 of 1: threonine ammonia-lyase (EC 4.3.1.19). Genes: ilvA (EBB79_20575, A0A3T0N7R2)
  L-threonine = 2-oxobutanoate + NH4(+) [RHEA:22108]

Sub-pathway: 2-oxobutanoate from pyruvate
Step 1 of 3: (R)-citramalate synthase (EC 2.3.3.21). Genes: EBB79_09950 (A0A3T0N2D0)
  pyruvate + acetyl-CoA + H2O = (3R)-citramalate + CoA + H(+) [RHEA:19045]

Sub-pathway: L-isoleucine from 2-oxobutanoate
Step 1 of 4: acetolactate synthase (EC 2.2.1.6). Genes: EBB79_07955 (A0A3T0N1D6), ilvN (EBB79_07950, A0A3T0N1H1)
  2 pyruvate + H(+) = (2S)-2-acetolactate + CO2 [RHEA:25249]
Step 2 of 4: ketol-acid reductoisomerase (NADP(+)) (EC 1.1.1.86); ketol-acid reductoisomerase [NAD(P)(+)] (EC 1.1.1.383). Genes: ilvC (EBB79_04605, A0A3T0N8F2)
  (2R)-2,3-dihydroxy-3-methylbutanoate + NADP(+) = (2S)-2-acetolactate + NADPH + H(+) [RHEA:22068]
  (2R,3R)-2,3-dihydroxy-3-methylpentanoate + NADP(+) = (S)-2-ethyl-2-hydroxy-3-oxobutanoate + NADPH + H(+) [RHEA:13493]
Step 3 of 4: dihydroxy-acid dehydratase (EC 4.2.1.9). Genes: ilvD (EBB79_18840, A0A3T0N6Z5)
  (2R,3R)-2,3-dihydroxy-3-methylpentanoate = (S)-3-methyl-2-oxopentanoate + H2O [RHEA:27694]
  (2R)-2,3-dihydroxy-3-methylbutanoate = 3-methyl-2-oxobutanoate + H2O [RHEA:24809]
Step 4 of 4: branched-chain-amino-acid transaminase (EC 2.6.1.42). Genes: ilvE (EBB79_20090, A0A3T0N7D9)
  L-leucine + 2-oxoglutarate = 4-methyl-2-oxopentanoate + L-glutamate [RHEA:18321]
  L-valine + 2-oxoglutarate = 3-methyl-2-oxobutanoate + L-glutamate [RHEA:24813]
  L-isoleucine + 2-oxoglutarate = (S)-3-methyl-2-oxopentanoate + L-glutamate [RHEA:24801]
